A KEGG organism pathway
Organism: Actinoplanes missouriensis (Prokaryotes > Bacteria > Actinomycetota > Actinoplanes)
The steps and any description are KEGG's general ones. This genome's genes are matched to them by orthology.

Genes
  AMIS_52700: putative AAA ATPase [K13525]
  AMIS_220: putative heat shock protein Hsp90-family [K04079]
  AMIS_50800: putative heat shock protein Hsp90-family [K04079]
  AMIS_31040: putative heat shock protein Hsp20 [K13993]
  AMIS_37850: putative heat shock protein Hsp20 [K13993]
  AMIS_66320: putative heat shock protein Hsp20 [K13993]

The pathway described above: Protein processing in endoplasmic reticulum - Actinoplanes missouriensis
KEGG pathway ams04141
Class: Genetic Information Processing > Folding, sorting and degradation

The endoplasmic reticulum (ER) is a subcellular organelle where proteins are folded with the help of lumenal chaperones. Newly synthesized peptides enter the ER via the sec61 pore and are glycosylated. Correctly folded proteins are packaged into transport vesicles that shuttle them to the Golgi complex. Misfolded proteins are retained within the ER lumen in complex with molecular chaperones. Proteins that are terminally misfolded bind to BiP and are directed toward degradation through the proteasome in a process called ER-associated degradation (ERAD). Accumulation of misfolded proteins in the ER causes ER stress and activates a signaling pathway called the unfolded protein response (UPR). In certain severe situations, however, the protective mechanisms activated by the UPR are not sufficient to restore normal ER function and cells die by apoptosis.
